Organism: Alternaria atra. Proteins placed by automatic annotation (unreviewed entries).

Sub-pathway: sulfite from sulfate
Step 1 of 3: sulfate adenylyltransferase (EC 2.7.7.4); adenylyl-sulfate kinase (EC 2.7.1.25). Genes: MET3 (ALTATR162_LOCUS8377, A0A8J2N887)
  sulfate + ATP + H(+) = adenosine 5'-phosphosulfate + diphosphate [RHEA:18133]
  adenosine 5'-phosphosulfate + ATP = 3'-phosphoadenylyl sulfate + ADP + H(+) [RHEA:24152]

Pathway: hydrogen sulfide biosynthesis (sulfur metabolism) in Alternaria atra.
